Lipopolysaccharide Biosynthesis / Recycling in Derxia lacustris HL 12
Subsystem of EMBL GEMs Derxia lacustris HL 12, a genome-scale metabolic model of Derxia lacustris HL 12. It holds 35 reactions and 27 genes.
The model file names no subsystems; reactions are grouped by the subsystem or pathway that their identifiers have in BiGG, VMH, KEGG or MetaCyc, so a group may be only a fragment of its pathway.

reaction | equation | compartment | EC | gene rule | PMID
KDOPS: 3-deoxy -D-manno-octulosonic -acid 8-phosphate synthase | D-Arabinose 5-phosphate + H2O + Phosphoenolpyruvate => 3-Deoxy-D-manno-octulosonate 8-phosphate + Phosphate | cytosol | 2.5.1.55 | WP_085315970.1 | -
KDOPP: 3-deoxy-manno-octulosonate-8-phosphatase | H2O + 3-Deoxy-D-manno-octulosonate 8-phosphate => 3-Deoxy-D-manno-2-octulosonate + Phosphate | cytosol | 3.1.3.45 | WP_085317979.1 | -
KDOCT2: 3-deoxy-manno-octulosonate cytidylyltransferase | CTP + 3-Deoxy-D-manno-2-octulosonate => CMP-3-deoxy-D-manno-octulosonate + Diphosphate | cytosol | 2.7.7.38 | WP_085314509.1 | -
MOAT: 3-deoxy-D-manno-octulosonic acid transferase | CMP-3-deoxy-D-manno-octulosonate + 2,3,2'3'-Tetrakis(beta-hydroxymyristoyl)-D-glucosaminyl-1,6-beta-D-glucosamine 1,4'-bisphosphate => CMP + H+ + KDO-lipid IV(A) | cytosol | 2.4.99.12 | WP_085315166.1 | -
MOAT2: 3-deoxy-D-manno-octulosonic acid transferase | CMP-3-deoxy-D-manno-octulosonate + KDO-lipid IV(A) => CMP + H+ + KDO(2)-lipid IV(A) | cytosol | 2.4.99.13 | WP_085315166.1 | -
EDTXS1: Endotoxin Synthesis (lauroyl transferase) | Dodecanoyl-ACP (n-C12:0ACP) + KDO(2)-lipid IV(A) => Acyl carrier protein + KDO(2)-lipid IV(A) with laurate | cytosol | 2.3.1.241 | WP_085317683.1 or WP_085317684.1 | -
UAGAAT: UDP-N-acetylglucosamine acyltransferase | (R)-3-Hydroxytetradecanoyl-[acyl-carrier protein] + UDP-N-acetyl-D-glucosamine <=> Acyl carrier protein + UDP-3-O-(3-hydroxytetradecanoyl)-N-acetylglucosamine | cytosol | 2.3.1.129 | WP_085315903.1 or (WP_085314914.1 and WP_085315903.1) | -
UHGADA: UDP-3-O-acetylglucosamine deacetylase | H2O + UDP-3-O-(3-hydroxytetradecanoyl)-N-acetylglucosamine => Acetate + UDP-3-O-(3-hydroxytetradecanoyl)-D-glucosamine | cytosol | 3.5.1.108 | WP_085314861.1 | -
U23GAAT: UDP-3-O-(3-hydroxymyristoyl)glucosamine acyltransferase | (R)-3-Hydroxytetradecanoyl-[acyl-carrier protein] + UDP-3-O-(3-hydroxytetradecanoyl)-D-glucosamine => Acyl carrier protein + H+ + UDP-2,3-bis(3-hydroxytetradecanoyl)glucosamine | cytosol | 2.3.1.191 | WP_085315901.1 | -
LPADSS: Lipid A disaccaride synthase | 2,3-Bis(3-hydroxytetradecanoyl)-beta-D-glucosaminyl 1-phosphate + UDP-2,3-bis(3-hydroxytetradecanoyl)glucosamine => H+ + Lipid A Disaccharide + UDP | cytosol | 2.4.1.182 | WP_085315904.1 | -
TDSK: Tetraacyldisaccharide 4'kinase | ATP + Lipid A Disaccharide => ADP + H+ + 2,3,2'3'-Tetrakis(beta-hydroxymyristoyl)-D-glucosaminyl-1,6-beta-D-glucosamine 1,4'-bisphosphate | cytosol | 2.7.1.130 | WP_085314507.1 | -
USHD: UDP-sugar hydrolase | H2O + UDP-2,3-bis(3-hydroxytetradecanoyl)glucosamine => 2 H+ + 2,3-Bis(3-hydroxytetradecanoyl)-beta-D-glucosaminyl 1-phosphate + UMP | cytosol | 3.6.1.54 | WP_085314289.1 or WP_085318358.1 | -
EDTXS2: Endotoxin Synthesis (myristoyl transferase) | KDO(2)-lipid IV(A) with laurate + Myristoyl-ACP (n-C14:0ACP) => Acyl carrier protein + KDO(2)-lipid (A) | cytosol | 2.3.1.243 | - | -
HEPT1: Heptosyltransferase I (LPS core synthesis) | ADP-L-glycero-D-manno-heptose + KDO(2)-lipid (A) => ADP + H+ + Heptosyl-kdo2-lipidA | cytosol | 2.4 | WP_085315167.1 | -
HEPT2: Heptosyltransferase II (LPS core synthesis) | ADP-L-glycero-D-manno-heptose + Heptosyl-kdo2-lipidA => ADP + H+ + Heptosyl-heptosyl-kdo2-lipidA | cytosol | 2 | WP_085315338.1 | -
GLCTR4: Glucosyltransferase (LPS core synthesis) (glucosyl-(1->4Hep1)-heptosyl-(1->3)-heptosyl-(1->5)-kdo2-lipidA) | Heptosyl-heptosyl-kdo2-lipidA + UDPglucose => H+ + UDP + Glucosyl-heptosyl-heptosyl-kdo2-lipidA | cytosol | - | WP_085315624.1 | -
HEPT5: Heptosyltransferase (LPS core synthesis) (heptosyl-(1->3Hep2)-glucosyl-(1->4Hep1)-heptosyl-(1->3)-heptosyl-(1->5)-kdo2-lipidA) | ADP-L-glycero-D-manno-heptose + Glucosyl-heptosyl-heptosyl-kdo2-lipidA => ADP + H+ + Heptosyl-glucosyl-heptosyl-heptosyl-kdo2-lipidA | cytosol | - | - | -
GM1LIPAabcpp: Geobacter metallireucens modelified lipid A transport via ABC system (periplasm) | ATP [cytosol] + H2O [cytosol] + Heptosyl-glucosyl-heptosyl-heptosyl-kdo2-lipidA [cytosol] => ADP [cytosol] + H+ [cytosol] + Phosphate [cytosol] + Heptosyl-glucosyl-heptosyl-heptosyl-kdo2-lipidA [periplasm] | several | - | WP_085314297.1 | -
LA4NTGM1pp: 4-amino-4-deoxy-L-arabinotransferase (LPS lipid A modification, periplasmic face of membrane)) | Undecaprenyl phosphate-4-amino-4-deoxy-L-arabinose + Heptosyl-glucosyl-heptosyl-heptosyl-kdo2-lipidA => Undecaprenyl phosphate + 4-Amino-4-deoxy-L-arabinose modified core oligosaccharide lipid A (G. metallireducens, variant 1) | periplasm | - | WP_085314389.1 | -
GM1LIPAabctex: G. metallireducens core lipid A transport via ABC system (periplasm to extracellular) | ATP [cytosol] + H2O [cytosol] + 4-Amino-4-deoxy-L-arabinose modified core oligosaccharide lipid A (G. metallireducens, variant 1) [periplasm] => ADP [cytosol] + H+ [cytosol] + Phosphate [cytosol] + 4-Amino-4-deoxy-L-arabinose modified core oligosaccharide lipid A (G. metallireducens, variant 1) [extracellular space] | several | - | - | -
UDCPPtppi: Undecaprenyl phosphate transport (cytoplasm to periplasm) | Undecaprenyl phosphate [periplasm] => Undecaprenyl phosphate [cytosol] | several | - | - | -
LIPAabcpp: Lipid A transport via ABC system (periplasm) | ATP [cytosol] + H2O [cytosol] + KDO(2)-lipid (A) [cytosol] => ADP [cytosol] + H+ [cytosol] + Phosphate [cytosol] + KDO(2)-lipid (A) [periplasm] | several | - | WP_085314297.1 or WP_085315622.1 | -
LIPAtex: Lipid A transport via vector (periplasm to extracellular) | KDO(2)-lipid (A) [periplasm] => KDO(2)-lipid (A) [extracellular space] | several | - | - | -
EDTXS3: Endotoxin Synthesis (palmitoleoyl ACP) | Cis-hexadec-9-enoyl-[acyl-carrier protein] (n-C16:1) + KDO(2)-lipid IV(A) => Acyl carrier protein + KDO(2)-lipid IV(A) with palmitoleoyl | cytosol | - | WP_085317683.1 | -
EDTXS4: Endotoxin Synthesis (myristoyl transferase) | KDO(2)-lipid IV(A) with palmitoleoyl + Myristoyl-ACP (n-C14:0ACP) => Acyl carrier protein + Cold adapted KDO(2)-lipid (A) | cytosol | - | - | -
LIPACabcpp: Lipid (cold) A transport via ABC system (periplasm) | ATP [cytosol] + H2O [cytosol] + Cold adapted KDO(2)-lipid (A) [cytosol] => ADP [cytosol] + H+ [cytosol] + Phosphate [cytosol] + Cold adapted KDO(2)-lipid (A) [periplasm] | several | - | WP_085315622.1 | -
CLIPAtex: Cold lipid A transport via vector (periplasm to extracellular) | Cold adapted KDO(2)-lipid (A) [periplasm] => Cold adapted KDO(2)-lipid (A) [extracellular space] | several | - | - | -
S7PI: Sedoheptulose 7-phosphate isomerase | Sedoheptulose 7-phosphate => D-Glycero-D-manno-heptose 7-phosphate | cytosol | 5.3.1.28 | WP_085315177.1 or WP_085315199.1 or WP_085316642.1 | -
GMHEPK: D-glycero-D-manno-heptose 7-phosphate kinase | ATP + D-Glycero-D-manno-heptose 7-phosphate => ADP + D-Glycero-D-manno-heptose 1,7-bisphosphate + H+ | cytosol | - | WP_085315179.1 | -
GMHEPPA: D-glycero-D-manno-heptose 1,7-bisphosphate phosphatase | D-Glycero-D-manno-heptose 1,7-bisphosphate + H2O => D-Glycero-D-manno-heptose 1-phosphate + Phosphate | cytosol | - | - | -
GMHEPAT: D-glycero-D-manno-hepose 1-phosphate adenyltransferase | ATP + D-Glycero-D-manno-heptose 1-phosphate + H+ => ADP-D-glycero-D-manno-heptose + Diphosphate | cytosol | 2.7.7.70 | WP_085315179.1 | -
AGMHE: ADP-D-glycero-D-manno-heptose epimerase | ADP-D-glycero-D-manno-heptose => ADP-L-glycero-D-manno-heptose | cytosol | 5.1.3.20 | WP_085315607.1 or WP_085317108.1 | -
UDPGDC: UDP-glucuronate C-4'' decarboxylase | NAD+ + UDP-D-glucuronate => CO2 + NADH + UDP-4-keto-pyranose | cytosol | 1.1.1.305 | - | -
UDPKAAT: UDP-4''-ketopentose:UDP-4-amino-4-deoxy-L-arabinose aminotransferase | L-Glutamate + UDP-4-keto-pyranose <=> 2-Oxoglutarate + Uridine 5''-diphospho-{beta}-4-deoxy-4-amino-L-arabinose | cytosol | 2.6.1.87 | WP_085314698.1 | -
ULA4Ntppi: Transport (cytoplasm to periplasm) | Undecaprenyl phosphate-4-amino-4-deoxy-L-arabinose [cytosol] => Undecaprenyl phosphate-4-amino-4-deoxy-L-arabinose [periplasm] | several | - | - | -

Genes: WP_085315607.1, WP_085317108.1, WP_085317683.1, WP_085317684.1, WP_085315624.1, WP_085314297.1, WP_085315179.1, WP_085315167.1, WP_085315338.1, WP_085314509.1, WP_085317979.1, WP_085315970.1, WP_085314389.1, WP_085315622.1, WP_085315904.1, WP_085315166.1, WP_085315177.1, WP_085315199.1, WP_085316642.1, WP_085314507.1, WP_085315901.1, WP_085315903.1, WP_085314914.1, WP_085314698.1, WP_085314861.1, WP_085314289.1, WP_085318358.1